NAD Salvage (SMP0416765)

Organism: Raoultella planticola
Category: Metabolite Pathway / Metabolic
Propagated by homology from SMP0000850

Description:
NAD molecules have a relatively short half-life. NAD can be degraded by enzymes, and the degraded NAD molecule can be recouped by NAD salvage cycles. NAD salvage cycles can be used for recycling degraded NAD products such as nicotinamide and nicotinamide D-ribonucleotide. NAD salvage cycles can also be used for absorption of exogenous NAD+. NAD reacts spontaneously with water resulting in the release of hydrogen ion, AMP and beta-nicotinamide D-ribonucleotide. This enzyme can either interact spontaneously with water resulting in the release of D-ribofuranose 5-phosphate, hydrogen ion and Nacinamide. On the other hand beta-nicotinamide D-ribonucleotide can also react with water through NMN amidohydrolase resulting in ammonium, and Nicotinate beta-D-ribonucleotide. Also it can interact with water spontaneously resulting in the release of phosphate resulting in a Nicotinamide riboside. Niacinamide interacts with water through a nicotinamidase resulting in a release of ammonium and nicotinic acid. Nicotinic acid interacts with water and phosphoribosyl pyrophosphate through an ATP driven nicotinate phosphoribosyltransferase resulting in the release of ADP, pyrophosphate and phosphate and nicotinate beta-D-ribonucleotide. Nicotinamide riboside interacts with an ATP driven NadR DNA-binding transcriptional repressor and NMN adenylyltransferase (Escherichia coli) resulting in a ADP, hydrogen ion and beta-nicotinamide D-ribonucleotide. The latter interacts with ATP and hydrogen ions through NadR DNA-binding transcriptional repressor and NMN adenylyltransferase resulting in pyrophosphate and NAD. Nicotinate beta-D-ribonucleotide is adenylated through the interaction with ATP and a hydrogen ion through a nicotinate-mononucleotide adenylyltransferase resulting in pyrophosphate and Nicotinic acid adenine dinucleotide. Nicotinic acid adenine dinucleotide interacts with L-glutamine and water through an ATP driven NAD synthease, NH3-dependent resulting in AMP, pyrophosphate, hydrogen ion, L-glutamic acid and NAD.

Reactions among these elements:
1. NAD + Water => 2 Hydrogen Ion + Adenosine monophosphate + β-nicotinamide D-ribonucleotide
2. β-nicotinamide D-ribonucleotide + Water => Hydrogen Ion + D-ribofuranose 5-phosphate 	 + Niacinamide
3. Niacinamide + Water => Ammonium + Nicotinic acid; catalyst: NICOTINAMIDASE, Nicotinamidase
4. Nicotinic acid + Water + Adenosine triphosphate + Phosphoribosyl pyrophosphate => Phosphate + Adenosine diphosphate + Pyrophosphate + nicotinate β-D-ribonucleotide; catalyst: nicotinate phosphoribosyltransferase, Nicotinate phosphoribosyltransferase

Proteins:
Nicotinamidase; Probable nicotinate-nucleotide adenylyltransferase; Transcriptional regulator; Nicotinate phosphoribosyltransferase

Genes in the diagram:
pncA, pncC, nadD, DN603_09415, pKpNDM1_00565

Compounds and other labels in the diagram:
Adenosine diphosphate; Adenosine monophosphate; Adenosine triphosphate; Ammonium; D-ribofuranose 5-phosphate 	; Hydrogen Ion; L-Glutamic acid; L-Glutamine; NAD; NADP; Niacinamide; Nicotinamide riboside; nicotinate β-D-ribonucleotide; Nicotinic acid; Nicotinic acid adenine dinucleotide; Phosphate; Phosphoribosyl pyrophosphate; Protein; Pyrophosphate; transcriptional regulator; Water; β-nicotinamide D-ribonucleotide